NAD Metabolism in Pseudoalteromonas prydzensis DSM 14232
Subsystem of EMBL GEMs Pseudoalteromonas prydzensis DSM 14232, a genome-scale metabolic model of Pseudoalteromonas prydzensis DSM 14232. It holds 4 reactions and 2 genes.
The model file names no subsystems; reactions are grouped by the subsystem or pathway that their identifiers have in BiGG, VMH, KEGG or MetaCyc, so a group may be only a fragment of its pathway.

1. Nicotinate-mononucleotide adenylyltransferase, EC 6.3.5.1
   ATP + Deamino-NAD+ + L-Glutamine + H2O -> AMP + L-Glutamate + H+ + NAD+ + Diphosphate  (cytosol)
   Genes: WP_064666820.1

2. Nicotinamide ribonucleotide phosphohydrolase, EC 3.1.3.5
   H2O + NMN -> Phosphate + N Ribosylnicotinamide C11H15N2O5  (cytosol)
   Genes: WP_016709647.1

3. Nicotinate D-ribonucleotide synthase (ATP), EC 2.7.1.173
   ATP + Nicotinate D-ribonucleoside -> ADP + H+ + Nicotinate D-ribonucleotide  (cytosol)
   Genes: WP_016709647.1

4. 5'-nucleotidase, EC 3.1.3.5
   H2O + Nicotinate D-ribonucleotide -> Phosphate + Nicotinate D-ribonucleoside  (cytosol)